Organism: Papilio xuthus. Proteins placed by automatic annotation (unreviewed entries).

Member: alpha-1,3-mannosyl-glycoprotein 2-beta-N-acetylglucosaminyltransferase (EC 2.4.1.101). Genes: RR46_12497 (A0A194PT25)
  N(4)-(alpha-D-Man-(1->3)-[alpha-D-Man-(1->3)-[alpha-D-Man-(1->6)]-alpha-D-Man-(1->6)]-beta-D-Man-(1->4)-beta-D-GlcNAc-(1->4)-beta-D-GlcNAc)-L-asparaginyl-[protein] (N-glucan mannose isomer 5A1,2) + UDP-N-acetyl-alpha-D-glucosamine = N(4)-{beta-D-GlcNAc-(1->2)-alpha-D-Man-(1->3)-[alpha-D-Man-(1->3)-[alpha-D-Man-(1->6)]-alpha-D-Man-(1->6)]-beta-D-Man-(1->4)-beta-D-GlcNAc-(1->4)-beta-D-GlcNAc}-L-asparaginyl-[protein] + UDP + H(+) [RHEA:11456]
Member: alpha-1,6-mannosyl-glycoprotein 2-beta-N-acetylglucosaminyltransferase (EC 2.4.1.143). Genes: RR46_06968 (A0A194Q4B1)
  an N(4)-{beta-D-GlcNAc-(1->2)-alpha-D-Man-(1->3)-[alpha-D-Man-(1->6)]-beta-D-Man-(1->4)-beta-D-GlcNAc-(1->4)-beta-D-GlcNAc}-L-asparaginyl-[protein] + UDP-N-acetyl-alpha-D-glucosamine = N(4)-{beta-D-GlcNAc-(1->2)-alpha-D-Man-(1->3)-[beta-D-GlcNAc-(1->2)-alpha-D-Man-(1->6)]-beta-D-Man-(1->4)-beta-D-GlcNAc-(1->4)-beta-D-GlcNAc}-L-asparaginyl-[protein] + UDP + H(+) [RHEA:12941]
Member: UDP-N-acetylglucosamine--dolichyl-phosphate N-acetylglucosaminephosphotransferase (EC 2.7.8.15). Genes: RR46_13867 (A0A194PGX7)
  a di-trans,poly-cis-dolichyl phosphate + UDP-N-acetyl-alpha-D-glucosamine = an N-acetyl-alpha-D-glucosaminyl-diphospho-di-trans,poly-cis-dolichol + UMP [RHEA:13289]
Member: dolichyldiphosphatase (EC 3.6.1.43). Genes: RR46_13066 (A0A194PKD6)
  a di-trans,poly-cis-dolichyl diphosphate + H2O = a di-trans,poly-cis-dolichyl phosphate + phosphate + H(+) [RHEA:14385]
Member: dolichyl-phosphate-mannose--protein mannosyltransferase (EC 2.4.1.109). Genes: RR46_14582 (A0A194PDJ1), RR46_05948 (A0A194PMN8), RR46_08537 (A0A194Q950)
  a di-trans,poly-cis-dolichyl beta-D-mannosyl phosphate + L-seryl-[protein] = 3-O-(alpha-D-mannosyl)-L-seryl-[protein] + a di-trans,poly-cis-dolichyl phosphate + H(+) [RHEA:17377]
  a di-trans,poly-cis-dolichyl beta-D-mannosyl phosphate + L-threonyl-[protein] = 3-O-(alpha-D-mannosyl)-L-threonyl-[protein] + a di-trans,poly-cis-dolichyl phosphate + H(+) [RHEA:53396]
Member: dolichyl-phosphate beta-D-mannosyltransferase (EC 2.4.1.83). Genes: RR46_07962 (A0A194QF83)
  a di-trans,poly-cis-dolichyl phosphate + GDP-alpha-D-mannose = a di-trans,poly-cis-dolichyl beta-D-mannosyl phosphate + GDP [RHEA:21184]
Member: dolichyl-diphosphooligosaccharide--protein glycotransferase (EC 2.4.99.18). Genes: RR46_13449 (A0A194PGR0), RR46_10863 (A0A194PKS6), RR46_03295 (A0A194Q928)
  a di-trans,poly-cis-dolichyl diphosphooligosaccharide + L-asparaginyl-[protein] = N(4)-(oligosaccharide-(1->4)-N-acetyl-beta-D-glucosaminyl-(1->4)-N-acetyl-beta-D-glucosaminyl)-L-asparaginyl-[protein] + a di-trans,poly-cis-dolichyl diphosphate + H(+) [RHEA:22980]
Member: galactosylgalactosylxylosylprotein 3-beta-glucuronosyltransferase (EC 2.4.1.135). Genes: RR46_08297 (A0A194PET1), RR46_13711 (A0A194PMZ0)
  3-O-(beta-D-galactosyl-(1->3)-beta-D-galactosyl-(1->4)-beta-D-xylosyl)-L-seryl-[protein] + UDP-alpha-D-glucuronate = 3-O-(beta-D-GlcA-(1->3)-beta-D-Gal-(1->3)-beta-D-Gal-(1->4)-beta-D-Xyl)-L-seryl-[protein] + UDP + H(+) [RHEA:24168]
Member: GDP-Man:Man1GlcNAc2-PP-dolichol alpha-1,3-mannosyltransferase (EC 2.4.1.132); GDP-Man:Man2GlcNAc2-PP-dolichol alpha-1,6-mannosyltransferase (EC 2.4.1.257). Genes: RR46_10078 (A0A194Q5T3)
  a beta-D-Man-(1->4)-beta-D-GlcNAc-(1->4)-alpha-D-GlcNAc-diphospho-di-trans,poly-cis-dolichol + GDP-alpha-D-mannose = an alpha-D-Man-(1->3)-beta-D-Man-(1->4)-beta-D-GlcNAc-(1->4)-alpha-D-GlcNAc-diphospho-di-trans,poly-cis-dolichol + GDP + H(+) [RHEA:29515]
  an alpha-D-Man-(1->3)-beta-D-Man-(1->4)-beta-D-GlcNAc-(1->4)-alpha-D-GlcNAc-diphospho-di-trans,poly-cis-dolichol + GDP-alpha-D-mannose = an alpha-D-Man-(1->3)-[alpha-D-Man-(1->6)]-beta-D-Man-(1->4)-beta-D-GlcNAc-(1->4)-alpha-D-GlcNAc-diphospho-di-trans,poly-cis-dolichol + GDP + H(+) [RHEA:29519]
Member: GDP-Man:Man3GlcNAc2-PP-dolichol alpha-1,2-mannosyltransferase (EC 2.4.1.131). Genes: RR46_09509 (A0A194PZ26)
  an alpha-D-Man-(1->3)-[alpha-D-Man-(1->6)]-beta-D-Man-(1->4)-beta-D-GlcNAc-(1->4)-alpha-D-GlcNAc-diphospho-di-trans,poly-cis-dolichol + 2 GDP-alpha-D-mannose = an alpha-D-Man-(1->2)-alpha-D-Man-(1->2)-alpha-D-Man-(1->3)-[alpha-D-Man-(1->6)]-beta-D-Man-(1->4)-beta-D-GlcNAc-(1->4)-alpha-D-GlcNAc-diphospho-di-trans,poly-cis-dolichol + 2 GDP + 2 H(+) [RHEA:29523]
Member: dolichyl-P-Man:Man7GlcNAc2-PP-dolichol alpha-1,6-mannosyltransferase (EC 2.4.1.260). Genes: RR46_13635 (A0A194PI60)
  an alpha-D-Man-(1->2)-alpha-D-Man-(1->2)-alpha-D-Man-(1->3)-[alpha-D-Man-(1->2)-alpha-D-Man-(1->3)-alpha-D-Man-(1->6)]-beta-D-Man-(1->4)-beta-D-GlcNAc-(1->4)-alpha-D-GlcNAc-diphospho-di-trans,poly-cis-dolichol + a di-trans,poly-cis-dolichyl beta-D-mannosyl phosphate = an alpha-D-Man-(1->2)-alpha-D-Man-(1->2)-alpha-D-Man-(1->3)-[alpha-D-Man-(1->2)-alpha-D-Man-(1->3)-[alpha-D-Man-(1->6)]-alpha-D-Man-(1->6)]-beta-D-Man-(1->4)-beta-D-GlcNAc-(1->4)-alpha-D-GlcNAc-diphospho-di-trans,poly-cis-dolichol + a di-trans,poly-cis-dolichyl phosphate + H(+) [RHEA:29535]
Member. Genes: RR46_14556 (A0A194PCV0), RR46_14557 (A0A194PDG5)
  3-O-[beta-D-Xyl-(1->4)-Rib-ol-P-Rib-ol-P-3-beta-D-GalNAc-(1->3)-beta-D-GlcNAc-(1->4)-(O-6-P-alpha-D-Man)]-Thr-[protein] + UDP-alpha-D-glucuronate = 3-O-[beta-D-GlcA-(1->3)-beta-D-Xyl-(1->4)-Rib-ol-P-Rib-ol-P-3-beta-D-GalNAc-(1->3)-beta-D-GlcNAc-(1->4)-(O-6-P-alpha-D-Man)]-Thr-[protein] + UDP + H(+) [RHEA:46860]
Member: polypeptide N-acetylgalactosaminyltransferase (EC 2.4.1.41). Genes: RR46_05478 (A0A194Q2R8), RR46_04887 (A0A194Q3I0)
  L-threonyl-[protein] + UDP-N-acetyl-alpha-D-galactosamine = a 3-O-[N-acetyl-alpha-D-galactosaminyl]-L-threonyl-[protein] + UDP + H(+) [RHEA:52424]
  L-seryl-[protein] + UDP-N-acetyl-alpha-D-galactosamine = a 3-O-[N-acetyl-alpha-D-galactosaminyl]-L-seryl-[protein] + UDP + H(+) [RHEA:23956]
Member: ditrans,polycis-polyprenyl diphosphate synthase [(2E,6E)-farnesyl diphosphate specific] (EC 2.5.1.87). Genes: RR46_13223 (A0A194PM49)
  n isopentenyl diphosphate + (2E,6E)-farnesyl diphosphate = a di-trans,poly-cis-polyprenyl diphosphate + n diphosphate [RHEA:53008]
Member: dolichyl-phosphate-mannose--protein mannosyltransferase (EC 2.4.1.109). Genes: RR46_14549 (A0A194PIY1), RR46_10630 (A0A194PQG0), RR46_05235 (A0A194Q7J7)
  a di-trans,poly-cis-dolichyl beta-D-mannosyl phosphate + L-threonyl-[protein] = 3-O-(alpha-D-mannosyl)-L-threonyl-[protein] + a di-trans,poly-cis-dolichyl phosphate + H(+) [RHEA:53396]
  a di-trans,poly-cis-dolichyl beta-D-mannosyl phosphate + L-seryl-[protein] = 3-O-(alpha-D-mannosyl)-L-seryl-[protein] + a di-trans,poly-cis-dolichyl phosphate + H(+) [RHEA:17377]
Member. Genes: RR46_10683 (A0A194PK85)
  N(4)-(alpha-D-Man-(1->2)-alpha-D-Man-(1->2)-alpha-D-Man-(1->3)-[alpha-D-Man-(1->2)-alpha-D-Man-(1->3)-[alpha-D-Man-(1->2)-alpha-D-Man-(1->6)]-alpha-D-Man-(1->6)]-beta-D-Man-(1->4)-beta-D-GlcNAc-(1->4)-beta-D-GlcNAc)-L-asparaginyl-[protein] (N-glucan mannose isomer 9A1,2,3B1,2,3) + UDP-alpha-D-glucose = N(4)-(alpha-D-Glc-(1->3)-alpha-D-Man-(1->2)-alpha-D-Man-(1->2)-alpha-D-Man-(1->3)-[alpha-D-Man-(1->2)-alpha-D-Man-(1->3)-[alpha-D-Man-(1->2)-alpha-D-Man-(1->6)]-alpha-D-Man-(1->6)]-beta-D-Man-(1->4)-beta-D-GlcNAc-(1->4)-beta-D-GlcNAc)-L-asparaginyl-[protein] + UDP + H(+) [RHEA:61304]
Member: peptide-O-fucosyltransferase (EC 2.4.1.221). Genes: RR46_13008 (A0A194PLH0)
  L-threonyl-[protein] + GDP-beta-L-fucose = 3-O-(alpha-L-fucosyl)-L-threonyl-[protein] + GDP + H(+) [RHEA:70491]
  L-seryl-[protein] + GDP-beta-L-fucose = 3-O-(alpha-L-fucosyl)-L-seryl-[protein] + GDP + H(+) [RHEA:63644]
Member: polyprenal reductase (EC 1.3.1.94). Genes: I4DJE7, RR46_14585 (A0A194PCR0), RR46_14586 (A0A194PCY0)
  a di-trans,poly-cis-dolichal + NADP(+) = a di-trans,poly-cis-polyprenal + NADPH + H(+) [RHEA:80727]
Other members. Genes: I4DJZ7, I4DK30, I4DPE4, I4DPG1, I4DPS5, RR46_00427 (A0A0N0PAF6), RR46_08337 (A0A194PEX0), RR46_13722 (A0A194PGI4), RR46_14283 (A0A194PIC2), RR46_14313 (A0A194PIE9), RR46_14146 (A0A194PP64), RR46_12840 (A0A194PRC0), RR46_06681 (A0A194PSX4), RR46_06798 (A0A194PTI0), RR46_05752 (A0A194PTN7), RR46_05574 (A0A194PUF8), RR46_09423 (A0A194PY00), RR46_09424 (A0A194PYU8), RR46_04624 (A0A194PZA1), RR46_10334 (A0A194Q0D2), RR46_02339 (A0A194Q0L4), RR46_02944 (A0A194Q3P6), RR46_02646 (A0A194Q3Z0), RR46_09426 (A0A194Q472), RR46_02647 (A0A194Q4I4), RR46_09571 (A0A194Q4M0), RR46_05313 (A0A194Q686), RR46_09742 (A0A194QAT2), RR46_07201 (A0A194QB12), RR46_08152 (A0A194QBI7), RR46_10030 (A0A194QBI8), RR46_01839 (A0A194QEI0), RR46_08153 (A0A194QFY1), RR46_01932 (A0A194QG50)

Pathway: protein glycosylation (protein modification) in Papilio xuthus.
